Organism: Oryza sativa aus subgroup

Inferred computationally, by protein orthology, from the curated rice pathway; names of forms and residue numbers follow that pathway's proteins.

Steps in order:

Reaction 1: L-canaline+carbamoyl-phosphate->O-ureidohomoserine+phosphate
L-canaline + CAP → O-ureidohomoserine + Pi
Location: cytosol
Enzyme or catalyst: Homologues of ornithine carbamoyltransferase (LOC_OS02G47590), ornithine carbamoyltransferase activity (EC 2.1.3.3)
Where:
  CAP = carbamoyl phosphate(2-)
  Homologues of ornithine carbamoyltransferase (LOC_OS02G47590) = any of Os02t0704800-01, Os08t0248800-01
Leads to: step 2

Reaction 2: O-ureidohomoserine+L-aspartate+ATP->canavaninosuccinate+AMP+diphosphate
O-ureidohomoserine + L-Asp + ATP → canavaninosuccinate + AMP + PPi
Location: cytosol
Enzyme or catalyst: Os12t0235800-01, argininosuccinate synthase activity (EC 6.3.4.5)
Where:
  L-Asp = L-aspartate(1-)

Participating genes (3): Os02t0704800-01, Os08t0248800-01, Os12t0235800-01

These steps make up the pathway: Canavanine biosynthesis
Plant Reactome R-OKA-1119444; GO: amino acid biosynthetic process (GO:0008652)

Part of: Amino acid biosynthesis